L-leucine biosynthesis in Methanofollis fontis

Class: Amino-acid biosynthesis. Proteins placed by automatic annotation (unreviewed entries).

Sub-pathway: L-leucine from 3-methyl-2-oxobutanoate
Step 2 of 4: 3-isopropylmalate dehydratase (EC 4.2.1.33). Genes: leuC (CUJ86_05790, A0A483CP14), leuD (CUJ86_05785, A0A483CPT2), leuC (CUJ86_00160, A0A483CPY8)
  (2R,3S)-3-isopropylmalate = (2S)-2-isopropylmalate [RHEA:32287]
Step 4 of 4: branched-chain-amino-acid transaminase (EC 2.6.1.42). Genes: ilvE (CUJ86_03735, A0A483CT04)
  L-leucine + 2-oxoglutarate = 4-methyl-2-oxopentanoate + L-glutamate [RHEA:18321]
  L-valine + 2-oxoglutarate = 3-methyl-2-oxobutanoate + L-glutamate [RHEA:24813]
  L-isoleucine + 2-oxoglutarate = (S)-3-methyl-2-oxopentanoate + L-glutamate [RHEA:24801]
